Serine biosynthesis in Miltoncostaea marina SCSIO 60955

Genome GCF_018141525.1 (Actinomycetota); 2 of 4 orthologous groups present.

- SerA, Phosphoglycerate dehydrogenase (COG0111; EC 1.1.1.95): ITJ85_RS09580 (WP_217912875.1, 534 aa)
  (2R)-3-phosphoglycerate + NAD(+) = 3-phosphooxypyruvate + NADH + H(+)
- GlyA, Glycine/serine hydroxymethyltransferase (COG0112; EC 2.1.2.1): ITJ85_RS05035 (WP_281412226.1, 429 aa)
  (6R)-5,10-methylene-5,6,7,8-tetrahydrofolate + glycine + H2O = (6S)-5,6,7,8-tetrahydrofolate + L-serine
Not found in this genome: SerC (COG1932), SerB (COG0560)
